A KEGG organism pathway
Organism: Caulobacter vibrioides NA1000 (Prokaryotes > Bacteria > Alphaproteobacteria > Caulobacter)
Genes are placed on KEGG's reference pathway by orthology. The organism may not use every step.

## Reactions
Homogentisate => 4-Maleylacetoacetate. Homogentisate + Oxygen <=> 4-Maleylacetoacetate (R02519, EC 1.13.11.5). Catalysed by homogentisate 1,2-dioxygenase: CCNA_02615.
4-Maleylacetoacetate <=> 4-Fumarylacetoacetate (R03181, EC 5.2.1.2). Catalysed by maleylacetoacetate isomerase: CCNA_03683.
4-Fumarylacetoacetate => Fumarate + Acetoacetate. Acetoacetate + Fumarate <=> 4-Fumarylacetoacetate + H2O (R01364, EC 3.7.1.2). Catalysed by fumarylacetoacetate (FAA) hydrolase: CCNA_02614.
Acrylamide => Acrylic acid. Acrylic acid + Ammonia <=> Acrylamide + H2O (R05551, EC 3.5.1.4). Catalysed by amidase: CCNA_01384, CCNA_02558.
2-Phenylacetamide => Phenylacetic acid. 2-Phenylacetamide + H2O <=> Phenylacetic acid + Ammonia (R02540, EC 3.5.1.4). Catalysed by amidase: CCNA_01384, CCNA_02558.

The pathway described above: Styrene degradation - Caulobacter vibrioides NA1000
KEGG pathway ccs00643
Class: Metabolism > Xenobiotics biodegradation and metabolism
